Regulon: 485038 targets
Species: Arabidopsis lyrata
Database: PlantRegMap
Method: promoter motif matches that lie in conserved elements or pass the FunTFBS conservation filter

Targets with a functional binding site (FunTFBS) (15):
490969, 891090, 905826, 484037, 903120, 934016, 472979, 933310, 496840, 918798, 928265, 924379, 482676, 476412, 490923

Targets with a motif in a conserved element (137):
887450, 322431, 938052, 944771, 934625, 484164, 892987, 915106, 311482, 487936, 483158, 922446, 486064, 476529, 896190, 942611, 495482, 929107, 942359, 487557, 486743, 950673, 932140, 492614, 905301,
937729, 924054, 471114, 488106, 485438, 312113, 916491, 952009, 940544, 899275, 888791, 487116, 915105, 949111, 331733, 893017, 341449, 346453, 935619, 932460, 907291, 325170, 473002, 480697, 936093,
487882, 487710, 317410, 483803, 346455, 935132, 313117, 917075, 349878, 478694, 471289, 325380, 932069, 937374, 932171, 490287, 470145, 931233, 887449, 493205, 347303, 480422, 487256, 349833, 481113,
944213, 935625, 493032, 477024, 895934, 331685, 926257, 476521, 933318, 926590, 940517, 473993, 492569, 489585, 483065, 473992, 941911, 338589, 337960, 346452, 358769, 314007, 934564, 929257, 481396,
329987, 904230, 485946, 943721, 475676, 487468, 932031, 939221, 929910, 933948, 358770, 929053, 481564, 485038, 497318, 939973, 488055, 928727, 491900, 330970, 931432, 946588, 488173, 338529, 329621,
346451, 935623, 472271, 949425, 490142, 487526, 322721, 945291, 493219, 497319, 927850, 481060
